AMP biosynthesis via salvage pathway in Holdemania filiformis

Class: Purine metabolism. Proteins placed by automatic annotation (unreviewed entries).

Sub-pathway: AMP from ADP
Step 1 of 1: adenylate kinase (EC 2.7.4.3). Genes: adk (DWY25_11845, A0A412FX70)
  AMP + ATP = 2 ADP [RHEA:12973]

Sub-pathway: AMP from adenine
Step 1 of 1: adenine phosphoribosyltransferase (EC 2.4.2.7). Genes: apt (DWY25_01760, A0A412G6W1)
  AMP + diphosphate = 5-phospho-alpha-D-ribose 1-diphosphate + adenine [RHEA:16609]
